One subsystem of Path2Models BMID000000142304, a genome-scale metabolic model of Thielavia terrestris (strain ATCC 38088 / NRRL 8126): 2 reactions and 3 genes.
The model assigns no subsystems; reactions are grouped by the KEGG pathway of their KEGG reaction, so a group may be only a fragment of its pathway. Arrows are two-way because the pipeline did not curate directions.

1. pyruvate:pyruvate acetaldehydetransferase (decarboxylating), EC 2.2.1.6, 4.1.3.18
   H(+) + 2 pyruvate ⇌ CO(2) + 2-acetyllactate  (intracellular)
   Genes: THITE_2116061 or THITE_2171659
   KEGG R00006, R00226

2. (2R,3S)-3-methylmalate:NAD+ oxidoreductase, EC 1.1.1.85, 1.1.1.n5
   NADH(2-) + CO(2) + 2-oxobutanoate ⇌ D-erythro-3-methylmalate(2-) + NAD(+)  (intracellular)
   Genes: THITE_2119607
   KEGG R00994

Genes: THITE_2119607, THITE_2116061, THITE_2171659

Subsystem: C5-Branched dibasic acid metabolism